Riboflavin biosynthesis in Tolypocladium capitatum

Class: Cofactor biosynthesis. Proteins placed by automatic annotation (unreviewed entries).

Sub-pathway: 2-hydroxy-3-oxobutyl phosphate from D-ribulose 5-phosphate
Step 1 of 1: 3,4-dihydroxy-2-butanone-4-phosphate synthase (EC 4.1.99.12). Genes: TCAP_00936 (A0A2K3QNP9)
  D-ribulose 5-phosphate = (2S)-2-hydroxy-3-oxobutyl phosphate + formate + H(+) [RHEA:18457]

Sub-pathway: riboflavin from 2-hydroxy-3-oxobutyl phosphate and 5-amino-6-(D-ribitylamino)uracil
Step 1 of 2: 6,7-dimethyl-8-ribityllumazine synthase (EC 2.5.1.78). Genes: TCAP_05233 (A0A2K3QB93)
  (2S)-2-hydroxy-3-oxobutyl phosphate + 5-amino-6-(D-ribitylamino)uracil = 6,7-dimethyl-8-(1-D-ribityl)lumazine + phosphate + 2 H2O + H(+) [RHEA:26152]
